# Biosynthesis of various plant secondary metabolites - Halopseudomonas sp. SMJS2
KEGG pathway hasm00999
Organism: Halopseudomonas sp. SMJS2 (Prokaryotes > Bacteria > other Gammaproteobacteria > Halopseudomonas)
The steps and any description are KEGG's general ones. This genome's genes are matched to them by orthology.
Class: Metabolism > Biosynthesis of other secondary metabolites

Reactions:
- L-Methionine => S-Adenosyl-L-methionine. Orthophosphate + Diphosphate + S-Adenosyl-L-methionine <=> ATP + L-Methionine + H2O (R00177, EC 2.5.1.6). Catalysed by S-adenosylmethionine synthetase: metK (QAO71_14430).
- 3-Dehydroshikimate => 3,5-Dehydroshikimate. 3-Dehydroshikimate + NADP+ <=> 3,5-Dehydroshikimate + NADPH + H+ (R12885, EC 1.1.1.25). Catalysed by shikimate dehydrogenase: aroE (QAO71_00180).
